Glycolysis in Asaia bogorensis NBRC 16594

Genome GCF_001547995.1 (Alphaproteobacteria); 12 of 18 orthologous groups present.

- Glk, Glucokinase (COG0837; EC 2.7.1.2): Asbog_RS06195 (WP_062164460.1, 324 aa)
  D-glucose + ATP = D-glucose 6-phosphate + ADP + H(+)
- Pgi, Glucose-6-phosphate isomerase (COG0166; EC 5.3.1.9): Asbog_RS09550 (WP_062164974.1, 955 aa)
  alpha-D-glucose 6-phosphate = beta-D-fructose 6-phosphate
- OxdD, Oxalate decarboxylase/archaeal phosphoglucose isomerase (COG2140; EC 5.3.1.9): Asbog_RS12035 (WP_062165310.1, 337 aa)
  alpha-D-glucose 6-phosphate = beta-D-fructose 6-phosphate
- RbsK, 6-phosphofructokinase, ribokinase family (COG0524; EC 2.7.1.11): Asbog_RS00950 (WP_062163756.1, 325 aa), Asbog_RS01665 (WP_062163850.1, 641 aa), Asbog_RS02370 (WP_083510660.1, 319 aa), Asbog_RS13020 (WP_062165453.1, 318 aa), Asbog_RS13210 (WP_083510885.1, 330 aa)
  beta-D-fructose 6-phosphate + ATP = beta-D-fructose 1,6-bisphosphate + ADP + H(+)
- Fba, Fructose bisphosphate aldolase, class II (COG0191; EC 4.1.2.13): Asbog_RS13790 (WP_031240430.1, 369 aa)
  beta-D-fructose 1,6-bisphosphate = D-glyceraldehyde 3-phosphate + dihydroxyacetone phosphate
- FbaB, Fructose bisphosphate aldolase, class IA (COG1830; EC 4.1.2.13): Asbog_RS03395 (WP_062164094.1, 260 aa), Asbog_RS11070 (WP_062165180.1, 304 aa)
  beta-D-fructose 1,6-bisphosphate = D-glyceraldehyde 3-phosphate + dihydroxyacetone phosphate
- TpiA, Triosephosphate isomerase (COG0149; EC 5.3.1.1): Asbog_RS06080 (WP_062165740.1, 249 aa), Asbog_RS06665 (WP_062164532.1, 254 aa)
  D-glyceraldehyde 3-phosphate = dihydroxyacetone phosphate
- GapA, Glyceraldehyde-3-phosphate dehydrogenase (COG0057; EC 1.2.1.12): Asbog_RS12130 (WP_035444442.1, 339 aa)
  D-glyceraldehyde 3-phosphate + phosphate + NAD(+) = (2R)-3-phospho-glyceroyl phosphate + NADH + H(+)
- Pgk, 3-phosphoglycerate kinase (COG0126; EC 2.7.2.3): Asbog_RS12135 (WP_062165327.1, 405 aa)
  (2R)-3-phosphoglycerate + ATP = (2R)-3-phospho-glyceroyl phosphate + ADP
- GpmI, Phosphoglycerate mutase, BPG-independent (COG0696; EC 5.4.2.12): Asbog_RS03845 (WP_062164137.1, 512 aa)
  (2R)-2-phosphoglycerate = (2R)-3-phosphoglycerate
- Eno, Enolase (COG0148; EC 4.2.1.11): Asbog_RS06050 (WP_062164443.1, 426 aa)
  (2R)-2-phosphoglycerate = phosphoenolpyruvate + H2O
- PykF, Pyruvate kinase (COG0469; EC 2.7.1.40): Asbog_RS12905 (WP_083511014.1, 490 aa)
  pyruvate + ATP = phosphoenolpyruvate + ADP + H(+)
Not found in this genome: Hxk (COG5026), PfkA (COG0205), Pfk2 (COG4809), Fba1 (COG3588), GpmA (COG0588), ApgM (COG3635)
